IMP biosynthesis via de novo pathway in Deinococcus gobiensis I-0

Class: Purine metabolism. Proteins placed by automatic annotation (unreviewed entries).

Sub-pathway: IMP from 5-formamido-1-(5-phospho-D-ribosyl)imidazole-4-carboxamide
Step 1 of 1: IMP cyclohydrolase (EC 3.5.4.10); phosphoribosylaminoimidazolecarboxamide formyltransferase (EC 2.1.2.3). Genes: purH (DGo_CA2298, H8GZI7)
  IMP + H2O = 5-formamido-1-(5-phospho-D-ribosyl)imidazole-4-carboxamide [RHEA:18445]
  (6R)-10-formyltetrahydrofolate + 5-amino-1-(5-phospho-beta-D-ribosyl)imidazole-4-carboxamide = 5-formamido-1-(5-phospho-D-ribosyl)imidazole-4-carboxamide + (6S)-5,6,7,8-tetrahydrofolate [RHEA:22192]

Sub-pathway: N(1)-(5-phospho-D-ribosyl)glycinamide from 5-phospho-alpha-D-ribose 1-diphosphate
Step 1 of 2: amidophosphoribosyltransferase (EC 2.4.2.14). Genes: purF (DGo_CA2865, H8GVS7)
  5-phospho-beta-D-ribosylamine + L-glutamate + diphosphate = 5-phospho-alpha-D-ribose 1-diphosphate + L-glutamine + H2O [RHEA:14905]
Step 2 of 2: phosphoribosylamine--glycine ligase (EC 6.3.4.13). Genes: purD (DGo_CA1550, H8GUF3)
  5-phospho-beta-D-ribosylamine + glycine + ATP = N(1)-(5-phospho-beta-D-ribosyl)glycinamide + ADP + phosphate + H(+) [RHEA:17453]

Sub-pathway: N(2)-formyl-N(1)-(5-phospho-D-ribosyl)glycinamide from N(1)-(5-phospho-D-ribosyl)glycinamide (10-formyl THF route)
Step 1 of 1: phosphoribosylglycinamide formyltransferase 1 (EC 2.1.2.2). Genes: purN (DGo_CA0959, H8GYV9)
  N(1)-(5-phospho-beta-D-ribosyl)glycinamide + (6R)-10-formyltetrahydrofolate = N(2)-formyl-N(1)-(5-phospho-beta-D-ribosyl)glycinamide + (6S)-5,6,7,8-tetrahydrofolate + H(+) [RHEA:15053]

Sub-pathway: 5-amino-1-(5-phospho-D-ribosyl)imidazole from N(2)-formyl-N(1)-(5-phospho-D-ribosyl)glycinamide
Step 1 of 2: phosphoribosylformylglycinamidine synthase (EC 6.3.5.3). Genes: purS (DGo_CA2861, H8GVB3), purL (DGo_CA2864, H8GVB6)
  N(2)-formyl-N(1)-(5-phospho-beta-D-ribosyl)glycinamide + L-glutamine + ATP + H2O = 2-formamido-N(1)-(5-O-phospho-beta-D-ribosyl)acetamidine + L-glutamate + ADP + phosphate + H(+) [RHEA:17129]
Step 1 of 2: phosphoribosylformylglycinamidine synthase (EC 6.3.5.3); glutaminase (EC 3.5.1.2). Genes: purQ (DGo_CA2862, H8GVB4)
  N(2)-formyl-N(1)-(5-phospho-beta-D-ribosyl)glycinamide + L-glutamine + ATP + H2O = 2-formamido-N(1)-(5-O-phospho-beta-D-ribosyl)acetamidine + L-glutamate + ADP + phosphate + H(+) [RHEA:17129]
  L-glutamine + H2O = L-glutamate + NH4(+) [RHEA:15889]
Step 2 of 2: phosphoribosylformylglycinamidine cyclo-ligase (EC 6.3.3.1). Genes: purM (DGo_CA2186, H8GYZ5)
  2-formamido-N(1)-(5-O-phospho-beta-D-ribosyl)acetamidine + ATP = 5-amino-1-(5-phospho-beta-D-ribosyl)imidazole + ADP + phosphate + H(+) [RHEA:23032]

Sub-pathway: 5-amino-1-(5-phospho-D-ribosyl)imidazole-4-carboxylate from 5-amino-1-(5-phospho-D-ribosyl)imidazole (N5-CAIR route)
Step 1 of 2: 5-(carboxyamino)imidazole ribonucleotide synthase (EC 6.3.4.18). Genes: purK (DGo_CA2678, H8GTW5)
  5-amino-1-(5-phospho-beta-D-ribosyl)imidazole + hydrogencarbonate + ATP = 5-carboxyamino-1-(5-phospho-D-ribosyl)imidazole + ADP + phosphate + 2 H(+) [RHEA:19317]
Step 2 of 2: 5-(carboxyamino)imidazole ribonucleotide mutase (EC 5.4.99.18). Genes: purE (DGo_CA2679, H8GTW6)
  5-carboxyamino-1-(5-phospho-D-ribosyl)imidazole + H(+) = 5-amino-1-(5-phospho-D-ribosyl)imidazole-4-carboxylate [RHEA:13193]

Sub-pathway: 5-amino-1-(5-phospho-D-ribosyl)imidazole-4-carboxamide from 5-amino-1-(5-phospho-D-ribosyl)imidazole-4-carboxylate
Step 1 of 2: phosphoribosylaminoimidazolesuccinocarboxamide synthase (EC 6.3.2.6). Genes: purC (DGo_CA2860, H8GVB2)
  5-amino-1-(5-phospho-D-ribosyl)imidazole-4-carboxylate + L-aspartate + ATP = (2S)-2-[5-amino-1-(5-phospho-beta-D-ribosyl)imidazole-4-carboxamido]succinate + ADP + phosphate + 2 H(+) [RHEA:22628]
Step 2 of 2: adenylosuccinate lyase (EC 4.3.2.2). Genes: purB (DGo_CA1347, H8GSZ0)
  (2S)-2-[5-amino-1-(5-phospho-beta-D-ribosyl)imidazole-4-carboxamido]succinate = 5-amino-1-(5-phospho-beta-D-ribosyl)imidazole-4-carboxamide + fumarate [RHEA:23920]
  N(6)-(1,2-dicarboxyethyl)-AMP = fumarate + AMP [RHEA:16853]

Sub-pathway: formate from 10-formyl-5,6,7,8-tetrahydrofolate
Step 1 of 1: formyltetrahydrofolate deformylase (EC 3.5.1.10). Genes: purU (DGo_CA1287, H8GSE1)
  (6R)-10-formyltetrahydrofolate + H2O = (6S)-5,6,7,8-tetrahydrofolate + formate + H(+) [RHEA:19833]
